MapMan bin: Cell cycle organisation > organelle division > plastid division > FtsZ ring placement > assembly factor (MinD)
Species: Lotus japonicus
Database: MapMan bin assignment (PLAZA 5.0)
Identifier: 13.6.1.2.1
Parent bin: Cell cycle organisation > organelle division > plastid division > FtsZ ring placement

Genes assigned to this bin (1):
- Lj2g0014936
